Organism: Oropetium thomaeum
Source: OthomaeumCyc enzyme list, placed on PMN pathways by enzyme name (computationally predicted pathway/genome database)

Reaction steps:
1. CO2 + H2O <=> hydrogen carbonate + H+ (EC 4.2.1.1)
   enzyme: carbonic anhydrase, encoded by Oropetium_20150105_18595, Oropetium_20150105_11354, Oropetium_20150105_05645, Oropetium_20150105_05696, Oropetium_20150105_08670, Oropetium_20150105_08671, Oropetium_20150105_10939, Oropetium_20150105_11825, Oropetium_20150105_11824, Oropetium_20150105_17462, Oropetium_20150105_20419, Oropetium_20150105_17464
2. phosphoenolpyruvate + hydrogen carbonate => phosphate + oxaloacetate (EC 4.1.1.31)
   enzyme: phosphoenolpyruvate carboxylase, encoded by Oropetium_20150105_06151, Oropetium_20150105_06904, Oropetium_20150105_19019, Oropetium_20150105_06905, Oropetium_20150105_17687

Genes (17): Oropetium_20150105_18595, Oropetium_20150105_11354, Oropetium_20150105_05645, Oropetium_20150105_05696, Oropetium_20150105_08670, Oropetium_20150105_08671, Oropetium_20150105_10939, Oropetium_20150105_11825, Oropetium_20150105_11824, Oropetium_20150105_17462, Oropetium_20150105_20419, Oropetium_20150105_17464, Oropetium_20150105_06151, Oropetium_20150105_06904, Oropetium_20150105_19019, Oropetium_20150105_06905, Oropetium_20150105_17687

Pathway name: CO2 fixation into oxaloacetate (anaplerotic)

Identifier: PWYQT-4429
Synonyms: CO2 fixation into oxaloacetic acid (anaplerotic)
Pathway class: CO2 Fixation
Evidence in the reference record: experimental
References: PMID 12913167

Summary (from the reference record of this pathway):
This anapleurotic pathway replenishes the intermediates of the TCA cycle II (plants and fungi). Whereas in the leaves of C4 and CAM plants, the phosphoenolpyruvate carboxylase catalyzes the primary fixation of atmospheric CO2, in most non-photosynthetic tissues and in the leaves of C3 plants, it is the major anapleurotic enzyme for the replenishement of intermediates of the TCA cycle via oxaloacetate. A number of genes have been identified in Arabidopsis thaliana that are predicted to encore phosphoenolpyruvate carboxylases [PMID 16283377]. However, to date, none of their gene products have been confirmed to catalyze the predicted activity.
